# Mismatch repair - Lacrimispora xylanolytica
KEGG pathway lxa03430
Organism: Lacrimispora xylanolytica (Prokaryotes > Bacteria > Clostridia > Lacrimispora)
Projected from a reference pathway through KEGG orthologs, so not all of it need apply to this organism.
Class: Genetic Information Processing > Replication and repair

Genes
* mutS (OW255_10655): DNA mismatch repair protein MutS [K03555]
* OW255_19040: endonuclease MutS2 [K07456]
* pcrA (OW255_12240): DNA helicase PcrA [K03657; EC 5.6.2.4]
* OW255_14250: ATP-dependent helicase [K03657; EC 5.6.2.4]
* xseA (OW255_16205): exodeoxyribonuclease VII large subunit [K03601; EC 3.1.11.6]
* xseB (OW255_16200): exodeoxyribonuclease VII small subunit [K03602; EC 3.1.11.6]
* recJ (OW255_03615): single-stranded-DNA-specific exonuclease RecJ [K07462; EC 3.1.-.-]
* OW255_00420: single-stranded DNA-binding protein [K03111]
* OW255_18630: single-stranded DNA-binding protein [K03111]
* OW255_19795: single-stranded DNA-binding protein [K03111]
* OW255_14805: DNA polymerase III subunit alpha [K02337; EC 2.7.7.7]
* OW255_11810: PolC-type DNA polymerase III [K03763; EC 2.7.7.7]
* dnaN (OW255_00005): DNA polymerase III subunit beta [K02338; EC 2.7.7.7]
* dnaX (OW255_20045): DNA polymerase III subunit gamma/tau [K02343; EC 2.7.7.7]
* holA (OW255_04770): DNA polymerase III subunit delta [K02340; EC 2.7.7.7]
* holB (OW255_20630): DNA polymerase III subunit delta' [K02341; EC 2.7.7.7]
* ligA (OW255_16900): NAD-dependent DNA ligase LigA [K01972; EC 6.5.1.2]
* OW255_02840: Dam family site-specific DNA-(adenine-N6)-methyltransferase [K06223; EC 2.1.1.72]
